Organism: Pseudomonas mosselii. Proteins placed by automatic annotation (unreviewed entries).

Sub-pathway: heme O from protoheme
Step 1 of 1: heme o synthase (EC 2.5.1.141). Genes: cyoE (FEM01_22845, A0A5R8YL00), cyoE (FEM01_08205, A0A5R8ZCI8)
  heme b + (2E,6E)-farnesyl diphosphate + H2O = Fe(II)-heme o + diphosphate [RHEA:28070]

Pathway: heme O biosynthesis (porphyrin-containing compound metabolism) in Pseudomonas mosselii.
